Photosynthesis - antenna proteins - Vigna umbellata (ricebean)
KEGG pathway vum00196
Organism: Vigna umbellata (ricebean) (Eukaryotes > Plants > Eudicots > Pea family)
Derived from the reference map by orthology, which does not show that the pathway is active here.
Only part of this genome's gene assignments is listed here.
Class: Metabolism > Energy metabolism

The chlorophyll-binding subunits of photosystems I and II are internal antenna light-harvesting proteins of oxygenic photosynthesis. The antenna proteins that exist in phycobilisomes in cyanobacteria and light-harvesting chlorophyll protein complexes in green plants act as peripheral antenna systems, enabling more efficient absorption of light energy.

Genes:
* LHCA1 (124820185): light-harvesting complex I chlorophyll a/b binding protein 1 [K08907]
* 124827652: chlorophyll a-b binding protein 7, chloroplastic-like [K08908]
* LHCA3 (124835179): light-harvesting complex I chlorophyll a/b binding protein 3 [K08909]
* LHCA4 (124844173): light-harvesting complex I chlorophyll a/b binding protein 4 [K08910]
* LHCA5 (124846295): light-harvesting complex I chlorophyll a/b binding protein 5 [K08911]
* 124849160: chlorophyll a-b binding protein 3, chloroplastic isoform X1 [K08912]
* 124836486: light-harvesting complex II chlorophyll a/b binding protein 2 [K08913]
* LHCB5 (124819658): light-harvesting complex II chlorophyll a/b binding protein 5 [K08916]
* 124830026: light-harvesting complex II chlorophyll a/b binding protein 6 [K08917]
* 124845076: light-harvesting complex II chlorophyll a/b binding protein 7 [K14172]
